# Protein translocation > mitochondrion > outer mitochondrion membrane TOM translocation system > component Tom5

Organism: Lactuca sativa
Source: MapMan bin assignment (PLAZA 5.0)

Genes assigned to this bin (1):
- Lsat_1_v5_gn_1_14420

Identifier: 23.2.1.1
Parent bin: Protein translocation > mitochondrion > outer mitochondrion membrane TOM translocation system
